Organism: Ancylostoma ceylanicum. Proteins placed by automatic annotation (unreviewed entries).

Sub-pathway: S-adenosyl-L-methionine from L-methionine
Step 1 of 1: methionine adenosyltransferase (EC 2.5.1.6). Genes: Acey_s0004.g2057 (Y032_0004g2057, A0A016VW44), ANCCEY_00130 (A0A0D6M985)
  L-methionine + ATP + H2O = S-adenosyl-L-methionine + phosphate + diphosphate [RHEA:21080]

Not placed at a step:
Other members. Genes: ANCCEY_15238 (A0A0D6L472), ANCCEY_15083 (A0A0D6L5G3)

Pathway: S-adenosyl-L-methionine biosynthesis (amino-acid biosynthesis) in Ancylostoma ceylanicum.
